Organism: Sequoiadendron giganteum
Source: MapMan bin assignment (PLAZA 5.0)

Genes assigned to this bin (1):
- SEGI_34771

MapMan bin: Cell wall organisation > pectin > rhamnogalacturonan I > modification and degradation > glycosyltransferase (MUCI70)
Identifier: 21.3.2.2.5
Parent bin: Cell wall organisation > pectin > rhamnogalacturonan I > modification and degradation
